MapMan bin: Protein translocation > peroxisome > importomer translocation system > cargo-receptor system
Species: Chara braunii
Database: MapMan bin assignment (PLAZA 5.0)
Identifier: 23.4.1.1
Parent bin: Protein translocation > peroxisome > importomer translocation system
Child terms with annotated genes: Protein translocation > peroxisome > importomer translocation system > cargo-receptor system > component Pex5 (1); Protein translocation > peroxisome > importomer translocation system > cargo-receptor system > component Pex7 (1)

Protein translocation > peroxisome > importomer translocation system > cargo-receptor system > component Pex5 (1):
CBR_g45681

Protein translocation > peroxisome > importomer translocation system > cargo-receptor system > component Pex7 (1):
CBR_g23503
